# RNA processing > pre-mRNA splicing > spliceosome-associated non-snRNP MOS4-associated complex (MAC) > core components

Organism: Oryza alta
Source: MapMan bin assignment (PLAZA 5.0)

RNA processing > pre-mRNA splicing > spliceosome-associated non-snRNP MOS4-associated complex (MAC) > core components > component MOS4 (2):
- GWHGAZTO040210
- GWHGAZTO054330

RNA processing > pre-mRNA splicing > spliceosome-associated non-snRNP MOS4-associated complex (MAC) > core components > component CDC5/MAC1 (2):
GWHGAZTO029038, GWHGAZTO078671

RNA processing > pre-mRNA splicing > spliceosome-associated non-snRNP MOS4-associated complex (MAC) > core components > component PRL1/MAC2 (3):
GWHGAZTO023834 GWHGAZTO074110 GWHGAZTO098711

RNA processing > pre-mRNA splicing > spliceosome-associated non-snRNP MOS4-associated complex (MAC) > core components > component MAC3 (2):
- GWHGAZTO008922
- GWHGAZTO061269

Identifier: 16.2.5.1
Parent bin: RNA processing > pre-mRNA splicing > spliceosome-associated non-snRNP MOS4-associated complex (MAC)
Child terms with annotated genes: RNA processing > pre-mRNA splicing > spliceosome-associated non-snRNP MOS4-associated complex (MAC) > core components > component MOS4 (2); RNA processing > pre-mRNA splicing > spliceosome-associated non-snRNP MOS4-associated complex (MAC) > core components > component CDC5/MAC1 (2); RNA processing > pre-mRNA splicing > spliceosome-associated non-snRNP MOS4-associated complex (MAC) > core components > component PRL1/MAC2 (3); RNA processing > pre-mRNA splicing > spliceosome-associated non-snRNP MOS4-associated complex (MAC) > core components > component MAC3 (2)
